Folate biosynthesis in Fructilactobacillus sanfranciscensis LS451

Genome GCF_009496975.1 (Bacilli); 3 of 9 orthologous groups present.

- NIF3, GTP cyclohydrolase II (COG0327; EC 3.5.4.16): LS451_RS03910 (WP_056957776.1, 270 aa)
- FolC, Folylpolyglutamate synthase/Dihydrofolate synthase (COG0285; EC 6.3.2.12;EC 6.3.2.17): LS451_RS04745 (WP_056957481.1, 436 aa)
- FolA, Dihydrofolate reductase (COG0262; EC 1.5.1.3): LS451_RS03805 (WP_056957795.1, 163 aa)
Not found in this genome: FolE (COG0302), FolE2 (COG1469), PhoA (COG1785), FolB (COG1539), FolK (COG0801), FolP (COG0294)
